Hnf1b
Organism: Mus musculus (translated from human by orthology)
Evidence: text mining, prediction, high-throughput screens or automatic expansion of pathway diagrams; not curated as such by hand
Identifier: P27889
Protein name: Hepatocyte nuclear factor 1-beta

Text-mined or predicted regulation:
1. Hnf1b (Hepatocyte nuclear factor 1-beta) induces transcription of Hnf1b [ExTRI; PMID 15486044, 16793932, 18413347, 19487294, 24040285]
2. Hnf4a (Hepatocyte nuclear factor 4-alpha) induces transcription of Hnf1b [ARACNe-GTEx, ExTRI, PAZAR, DoRothEA confidence D; PMID 15226394, 8622679, 9249021]
3. Nr2f1 induces transcription of Hnf1b [ExTRI, GEREDB; PMID 8622679]
4. Nr2f2 (COUP transcription factor 2) induces transcription of Hnf1b [ExTRI; PMID 8622679]
5. Pitx2 (Pituitary homeobox 2) induces transcription of Hnf1b [ExTRI; PMID 8622679]
6. Tbx3 (T-box transcription factor TBX3) represses transcription of Hnf1b [GEREDB; PMID 19140222]
7. Transcription factors without a cited paper, each regulates transcription of Hnf1b: Ar, Rara [RegNetwork, TRED, DoRothEA confidence D]; Cebpa, Ctcf, E2f4, Egr1, Gata3, Runx1, Stat1, Tfap2c, Tp53, Znf263 [PAZAR, DoRothEA confidence D]; Foxa1 [ARACNe-GTEx, PAZAR, DoRothEA confidence D]; Hnf4g [ARACNe-GTEx, ReMap, DoRothEA confidence C]; Nfkb1, Spi1, Suz12 [ENCODE-proximal]; Nr2f6, Sox13, Zhx2 [ReMap, DoRothEA confidence D]; Prdm14 [HOCOMOCO, PAZAR, DoRothEA confidence C]